Amino acid metabolism > biosynthesis > pyruvate family > pyruvate-derived amino acids
Eucalyptus grandis, MapMan bin assignment (PLAZA 5.0)

Identifier: 4.1.3.2
Parent bin: Amino acid metabolism > biosynthesis > pyruvate family
Child terms with annotated genes: Amino acid metabolism > biosynthesis > pyruvate family > pyruvate-derived amino acids > acetolactate synthase complex (5); Amino acid metabolism > biosynthesis > pyruvate family > pyruvate-derived amino acids > ketol-acid reductoisomerase (1); Amino acid metabolism > biosynthesis > pyruvate family > pyruvate-derived amino acids > dihydroxy-acid dehydratase (3); Amino acid metabolism > biosynthesis > pyruvate family > pyruvate-derived amino acids > valine/leucine/isoleucine aminotransferase (4); Amino acid metabolism > biosynthesis > pyruvate family > pyruvate-derived amino acids > leucine (5)

Amino acid metabolism > biosynthesis > pyruvate family > pyruvate-derived amino acids > acetolactate synthase complex (5):
LOC104416854, LOC104426156, LOC104428082, LOC104434221, LOC104457191

Amino acid metabolism > biosynthesis > pyruvate family > pyruvate-derived amino acids > ketol-acid reductoisomerase (1):
LOC104424989

Amino acid metabolism > biosynthesis > pyruvate family > pyruvate-derived amino acids > dihydroxy-acid dehydratase (3):
- Eucgr.C02488
- Eucgr.H02825
- Eucgr.H02826

Amino acid metabolism > biosynthesis > pyruvate family > pyruvate-derived amino acids > valine/leucine/isoleucine aminotransferase (4):
- LOC104419810 (branched-chain-amino-acid aminotransferase 6)
- Eucgr.G01131
- LOC104447807 (branched-chain amino acid aminotransferase 1, mitochondrial)
- LOC104418416 (branched-chain amino acid aminotransferase 2, chloroplastic)

Amino acid metabolism > biosynthesis > pyruvate family > pyruvate-derived amino acids > leucine (5):
Eucgr.A00052 LOC104414420 LOC104450608 LOC104451563 LOC104451573
